(S)-3-hydroxy-3-methylglutaryl-CoA degradation in Cercocebus atys

Class: Metabolic intermediate metabolism. Proteins placed by automatic annotation (unreviewed entries).

Sub-pathway: acetoacetate from (S)-3-hydroxy-3-methylglutaryl-CoA
Step 1 of 1: hydroxymethylglutaryl-CoA lyase (EC 4.1.3.4). Genes: ENSCATG00000020396.1 (A0A2K5L0S8), ENSCATG00000030227.1 (A0A2K5LGP4)
  (3S)-3-hydroxy-3-methylglutaryl-CoA = acetoacetate + acetyl-CoA [RHEA:24404]
